ecModel_batch (Yeast-Species-GEMs, ec_Dekkera_bruxellensis_GEM): genome-scale metabolic model of Brettanomyces bruxellensis
ecModel_batch of _Dekkera_bruxellensis_GEM

The model has 5897 reactions, 2950 metabolites and 976 genes. Metabolites by compartment: cytoplasm 1097, mitochondrion 319, extracellular 252, endoplasmic reticulum membrane 251, lipid particle 145, mitochondrial membrane 145, endoplasmic reticulum 134, peroxisome 123, cell envelope 121, vacuolar membrane 86, nucleus 82, Golgi membrane 79, Golgi 61, vacuole 55.

Subsystems (reactions, genes):
- Reactions with no subsystem: 3135, 546
- Glycerophospholipid metabolism: 742, 35
- Biosynthesis of secondary metabolites: 660, 256
- Exchange and demand reactions: 487, 0
- Glycerolipid metabolism: 467, 26
- Biosynthesis of antibiotics: 359, 192
- Phosphatidylinositol signaling system: 193, 18
- Inositol phosphate metabolism: 192, 19
- Biosynthesis of amino acids: 187, 105
- Carbon metabolism: 144, 86
- Steroid biosynthesis: 125, 23
- Fatty acid metabolism: 119, 20
- Fatty acid degradation: 99, 15
- Peroxisome: 99, 18
- Purine metabolism: 98, 54
- Gluconeogenesis: 87, 52
- Glycolysis: 87, 52
- 2-Oxocarboxylic acid metabolism: 86, 34
- Biosynthesis of unsaturated fatty acids: 83, 9
- Sphingolipid metabolism: 78, 12
- Cysteine and methionine metabolism: 63, 33
- Pyrimidine metabolism: 62, 26
- Valine, leucine and isoleucine degradation: 50, 16
- Pyruvate metabolism: 49, 41
- Glycine, serine and threonine metabolism: 46, 29
- Fatty acid elongation: 45, 6
- Tyrosine metabolism: 44, 18
- Alanine, aspartate and glutamate metabolism: 43, 25
- Phenylalanine, tyrosine and tryptophan biosynthesis: 42, 19
- Terpenoid backbone biosynthesis: 42, 13
- Fatty acid biosynthesis: 42, 11
- Amino sugar and nucleotide sugar metabolism: 41, 24
- Arginine and proline metabolism: 40, 17
- Citrate cycle (TCA cycle): 40, 29
- Starch and sucrose metabolism: 39, 38
- Autophagy - yeast: 36, 12
- Aminoacyl-tRNA biosynthesis: 34, 35
- Pantothenate and CoA biosynthesis: 33, 18
- Glyoxylate and dicarboxylate metabolism: 33, 21
- Valine, leucine and isoleucine biosynthesis: 32, 11
- Pentose phosphate pathway: 31, 21
- Phenylalanine metabolism: 30, 13
- Nicotinate and nicotinamide metabolism: 30, 23
- Fructose and mannose metabolism: 30, 19
- Arginine biosynthesis: 30, 14
- MAPK signaling pathway - yeast: 30, 10
- Tryptophan metabolism: 29, 15
- One carbon pool by folate: 29, 16
- Lysine biosynthesis: 25, 15
- Glutathione metabolism: 25, 24
- Galactose metabolism: 24, 18
- Endocytosis: 24, 2
- Histidine metabolism: 19, 12
- beta-Alanine metabolism: 18, 12
- Propanoate metabolism: 18, 18
- Phosphonate and phosphinate metabolism: 18, 4
- Sulfur metabolism: 17, 16
- Butanoate metabolism: 17, 8
- Oxidative phosphorylation: 17, 12
- Lysine degradation: 17, 10
- Thiamine metabolism: 16, 13
- Pentose and glucuronate interconversions: 16, 11
- Phagosome: 16, 3
- Mitophagy - yeast: 16, 1
- AGE-RAGE signaling pathway in diabetic complications: 16, 1
- Porphyrin and chlorophyll metabolism: 14, 13
- Ubiquinone and other terpenoid-quinone biosynthesis: 13, 11
- Selenocompound metabolism: 13, 14
- Riboflavin metabolism: 11, 11
- Folate biosynthesis: 11, 7
- Biotin metabolism: 10, 6
- Glycosylphosphatidylinositol (GPI)-anchor biosynthesis: 10, 6
- ABC transporters: 10, 2
- Vitamin B6 metabolism: 8, 3
- Autophagy - other: 8, 2
- C5-Branched dibasic acid metabolism: 7, 3
- Synthesis and degradation of ketone bodies: 6, 2
- Meiosis - yeast: 5, 21
- RNA degradation: 4, 6
- Nitrogen metabolism: 4, 5
- Longevity regulating pathway - multiple species: 3, 7
- Monobactam biosynthesis: 3, 3
- N-Glycan biosynthesis: 3, 3
- Taurine and hypotaurine metabolism: 3, 3
- Sesquiterpenoid and triterpenoid biosynthesis: 3, 2
- Sulfur relay system: 3, 3
- Atrazine degradation: 2, 1
- Various types of N-glycan biosynthesis: 2, 5
- Other types of O-glycan biosynthesis: 2, 9
- Carbapenem biosynthesis: 2, 2
- Cell cycle - yeast: 1, 4
- Mannose type O-glycan biosynthesis: 1, 5

Biomass reaction biomass pseudoreaction: 79.1968 ATP + 79.1968 H2O + lipid + protein + carbohydrate + RNA + DNA + cofactor + ion => 79.1968 ADP + biomass + 79.1968 H+ + 79.1968 phosphate